Organism: Cynoglossus semilaevis. Proteins placed by automatic annotation (unreviewed entries).

Sub-pathway: thiamine diphosphate from thiamine
Step 1 of 1. Genes: ENSCSEG00000007977.1 (A0A3P8VGI7)
  thiamine + UTP = thiamine diphosphate + UMP + H(+) [RHEA:79423]

Pathway: thiamine diphosphate biosynthesis (cofactor biosynthesis) in Cynoglossus semilaevis.
